# Degradation of flavonoids - Companilactobacillus ginsenosidimutans
KEGG pathway lgn00946
Organism: Companilactobacillus ginsenosidimutans (Prokaryotes > Bacteria > Bacilli > Companilactobacillus)
Genes are placed on KEGG's reference pathway by orthology. The organism may not use every step.
Class: Metabolism > Biosynthesis of other secondary metabolites

[Reactions]
* Daidzin => Daidzein. Daidzin + H2O <=> Daidzein + beta-D-Glucose (R13051, EC 3.2.1.21). Catalysed by beta-glucosidase: ABM34_00435.
* Genistin => Genistein. Genistin + H2O <=> Genistein + beta-D-Glucose (R13052, EC 3.2.1.21). Catalysed by beta-glucosidase: ABM34_00435.
* Isoquercitrin => Quercetin. Isoquercitrin + H2O <=> Quercetin + beta-D-Glucose (R13065, EC 3.2.1.21). Catalysed by beta-glucosidase: ABM34_00435.
* Naringenin 7-O-beta-D-glucoside => Naringenin. Naringenin 7-O-beta-D-glucoside + H2O <=> Naringenin + beta-D-Glucose (R13081, EC 3.2.1.21). Catalysed by beta-glucosidase: ABM34_00435.
